Organism: Oryza sativa Japonica Group
Source: MapMan bin assignment (MapMan store resource 541)

Genes assigned to this bin (1):
- LOC4339800 (V-type proton ATPase subunit C)

MapMan bin: Solute transport > primary active transport > V-type ATPase complex > peripheral V1 subcomplex > subunit C
Identifier: 24.1.1.2.3
Parent bin: Solute transport > primary active transport > V-type ATPase complex > peripheral V1 subcomplex
